Organism: Methylibium sp. Pch-M
Category: Metabolic
Propagated by homology from PW002096

Summary
2-O-α-Mannosyl-D-glycerate (MG; also named as Alpha-Mannosylglycerate) is an organic compound that will affect the osmosis in hyperthermophilic archaea and bacteria. In E.coli, 2-O-α-mannosyl-D-glycerate PTS permease (mngA) import MG into cell, and then phosphorylate MG to 2-O-(6-phospho-α-mannosyl)-D-glycerate by phosphocarrier protein HPr. 2-O-(6-phospho-α-mannosyl)-D-glycerate is converted to glyceric acid as well as mannose 6-phosphate by alpha-mannosidase mngB. Finally, glyceric acid is catalyzed to 2-Phospho-D-glyceric acid with ATP as energy source by Glycerate kinase 2. E.coli can't use MG as osmotic stress protection, but it can use MG as a carbon source.

Proteins
Oxidoreductase; Phosphocarrier protein HPr; Transcriptional regulator

Genes in the diagram
C1M51_03140, C1M51_08725, C1M51_10815, C1M51_16825

Compounds and other labels in the diagram
2(α-D-Mannosyl)-D-glycerate; 2-O-(6-Phospho-α-mannosyl)-D-glycerate; 2-Phospho-D-glyceric acid; Adenosine diphosphate; Adenosine triphosphate; Gluconeogenesis; Glyceric acid; Hydrogen Ion; L-Malic acid; Mannose 6-phosphate; Protein; transcriptional regulator; Water

Pathway: 2-O-alpha-Mannosyl-D-glycerate Degradation (PW513807)